S-adenosylmethioninamine biosynthesis in Herpetotheres cachinnans

Class: Amine and polyamine biosynthesis. Proteins placed by automatic annotation (unreviewed entries).

Sub-pathway: S-adenosylmethioninamine from S-adenosyl-L-methionine
Step 1 of 1: adenosylmethionine decarboxylase (EC 4.1.1.50). Genes: Amd1 (HERCAC_R07084, A0A7L0GFX0)
  S-adenosyl-L-methionine + H(+) = S-adenosyl 3-(methylsulfanyl)propylamine + CO2 [RHEA:15981]
